Xylan degradation in Chitinophaga varians

Class: Glycan degradation. Proteins placed by automatic annotation (unreviewed entries).

Other members. Genes: HGH92_23770 (A0A847RZA3)
